Organism: Physcomitrella patens
Source: MossCyc enzyme list, placed on PMN pathways by enzyme name (computationally predicted pathway/genome database)

Steps:
1. prenyl diphosphate <=> 3-methylbut-3-en-1-yl diphosphate (EC 5.3.3.2)
   enzyme: isopentenyl-diphosphate Delta-isomerase, encoded by Pp3c1_33430
2. prenyl diphosphate + 3-methylbut-3-en-1-yl diphosphate => geranyl diphosphate + diphosphate (EC 2.5.1.1)
   enzyme: geranyl diphosphate synthase, encoded by Pp3c8_7380, Pp3c3_31610
3. geranyl diphosphate + 3-methylbut-3-en-1-yl diphosphate => (2E,6E)-farnesyl diphosphate + diphosphate (EC 2.5.1.10)
   enzyme: farnesyl diphosphate synthase, encoded by Pp3c24_18700
   follows step 1

Genes (4): Pp3c1_33430, Pp3c8_7380, Pp3c3_31610, Pp3c24_18700

This is the pathway trans, trans-farnesyl diphosphate biosynthesis

Identifier: PWY-5123
Synonyms: FPP biosynthesis
Pathway class: All-Trans-Farnesyl-PP-Biosynthesis
Part of: superpathway of geranylgeranyldiphosphate biosynthesis I (via mevalonate); superpathway of geranylgeranyl diphosphate biosynthesis II (via MEP)
Linked pathways: prenyl diphosphate -> methylerythritol phosphate pathway I
Evidence in the reference record: experimental

Summary (from the reference record of this pathway):
General Information: Farnesyl pyrophosphate (FPP) is a crucial compound involved in the biosynthesis of a variety of terpenoids including sesquiterpenoids and sterols. Moreover, FPP is also used in posttranslational modifications of proteins (farnesylation) which is believed to act as a membrane attachment device. The biosynthesis of FPP is largely thought to occur in the cytosol where sesquiterpenoids and sterols are produced. This cytosolic FPP is synthesized from the condensation of DMAPP (dimethylallyl pyrophosphate) and two molecules of IPP (isopentenyl pyrophosphate) originating from the mevalonate pathway I [PMID 16179482, 11289612]. However, FPP is also found in other plant organelles (plastids and mitochondria [PMID 14630967, 16179482]) where IPP and DMAPP may also originate from the methylerythritol phosphate pathway I instead of the mevalonate pathway. The synthesis of FPP is the result of two head-to-tail condensation reactions: first GPP (geranyl pyrophosphate) is formed from the condensation of DMAPP and IPP; another IPP molecule is then added to form FPP.
